AQP11: predicted functional interactions
Reactome functional interaction network. Organism: Homo sapiens.

AQP11 has a predicted functional interaction (classifier score) with AQP12A (0.89).